A KEGG organism pathway
Organism: Ischnura elegans (blue-tailed damselfly) (Eukaryotes > Animals > Insects > other Insecta)
Projected from a reference pathway through KEGG orthologs, so not all of it need apply to this organism.

Reaction sequence 1 (genes listed for only part of it):
1. 5-Phospho-alpha-D-ribose 1-diphosphate + L-Glutamine => 5-Phosphoribosylamine. 5-Phosphoribosylamine + Diphosphate + L-Glutamate <=> L-Glutamine + 5-Phospho-alpha-D-ribose 1-diphosphate + H2O (R01072, EC 2.4.2.14). Catalysed by amidophosphoribosyltransferase: 124168456.
2. 5-Phosphoribosylamine => 5'-Phosphoribosylglycinamide. ATP + 5-Phosphoribosylamine + Glycine <=> ADP + Orthophosphate + 5'-Phosphoribosylglycinamide (R04144, EC 6.3.4.13). Catalysed by phosphoribosylamine--glycine ligase / phosphoribosylglycinamide formyltransferase / phosphoribosylformylglycinamidine cyclo-ligase: Gart (124158892).
3. 5'-Phosphoribosylglycinamide => 5'-Phosphoribosyl-N-formylglycinamide. 10-Formyltetrahydrofolate + 5'-Phosphoribosylglycinamide <=> Tetrahydrofolate + 5'-Phosphoribosyl-N-formylglycinamide (R04325, EC 2.1.2.2). Catalysed by phosphoribosylamine--glycine ligase / phosphoribosylglycinamide formyltransferase / phosphoribosylformylglycinamidine cyclo-ligase: Gart.
4. 5'-Phosphoribosyl-N-formylglycinamide => 2-(Formamido)-N1-(5'-phosphoribosyl)acetamidine. ATP + 5'-Phosphoribosyl-N-formylglycinamide + L-Glutamine + H2O <=> ADP + Orthophosphate + 2-(Formamido)-N1-(5'-phosphoribosyl)acetamidine + L-Glutamate (R04463, EC 6.3.5.3). Catalysed by phosphoribosylformylglycinamidine synthase: Pfas (124161849).
5. 2-(Formamido)-N1-(5'-phosphoribosyl)acetamidine => Aminoimidazole ribotide. ATP + 2-(Formamido)-N1-(5'-phosphoribosyl)acetamidine <=> ADP + Orthophosphate + Aminoimidazole ribotide (R04208, EC 6.3.3.1). Catalysed by phosphoribosylamine--glycine ligase / phosphoribosylglycinamide formyltransferase / phosphoribosylformylglycinamidine cyclo-ligase: Gart.
6. Aminoimidazole ribotide => 5-Carboxyamino-1-(5-phospho-D-ribosyl)imidazole. Reaction R07404. No gene is listed for this step.
7. 5-Carboxyamino-1-(5-phospho-D-ribosyl)imidazole <=> 1-(5-Phospho-D-ribosyl)-5-amino-4-imidazolecarboxylate. Reaction R07405. No gene is listed for this step.
  Alternative to steps 6-7: Aminoimidazole ribotide <=> 1-(5-Phospho-D-ribosyl)-5-amino-4-imidazolecarboxylate. 1-(5-Phospho-D-ribosyl)-5-amino-4-imidazolecarboxylate <=> Aminoimidazole ribotide + CO2 (R04209, EC 4.1.1.21). Catalysed by phosphoribosylaminoimidazole carboxylase / phosphoribosylaminoimidazole-succinocarboxamide synthase: Paics (124168472).
8. 1-(5-Phospho-D-ribosyl)-5-amino-4-imidazolecarboxylate <=> 1-(5'-Phosphoribosyl)-5-amino-4-(N-succinocarboxamide)-imidazole. ATP + 1-(5-Phospho-D-ribosyl)-5-amino-4-imidazolecarboxylate + L-Aspartate <=> ADP + Orthophosphate + 1-(5'-Phosphoribosyl)-5-amino-4-(N-succinocarboxamide)-imidazole (R04591, EC 6.3.2.6). Catalysed by phosphoribosylaminoimidazole carboxylase / phosphoribosylaminoimidazole-succinocarboxamide synthase: Paics.
9. 1-(5'-Phosphoribosyl)-5-amino-4-(N-succinocarboxamide)-imidazole <=> 1-(5'-Phosphoribosyl)-5-amino-4-imidazolecarboxamide. 1-(5'-Phosphoribosyl)-5-amino-4-(N-succinocarboxamide)-imidazole <=> Fumarate + 1-(5'-Phosphoribosyl)-5-amino-4-imidazolecarboxamide (R04559, EC 4.3.2.2). Catalysed by adenylosuccinate lyase: Adsl (124165975).
10. 1-(5'-Phosphoribosyl)-5-amino-4-imidazolecarboxamide => 1-(5'-Phosphoribosyl)-5-formamido-4-imidazolecarboxamide. 10-Formyltetrahydrofolate + 1-(5'-Phosphoribosyl)-5-amino-4-imidazolecarboxamide <=> Tetrahydrofolate + 1-(5'-Phosphoribosyl)-5-formamido-4-imidazolecarboxamide (R04560, EC 2.1.2.3). Catalysed by phosphoribosylaminoimidazolecarboxamide formyltransferase / IMP cyclohydrolase: 124161241.
11. 1-(5'-Phosphoribosyl)-5-formamido-4-imidazolecarboxamide <=> IMP. IMP + H2O <=> 1-(5'-Phosphoribosyl)-5-formamido-4-imidazolecarboxamide (R01127, EC 3.5.4.10). Catalysed by phosphoribosylaminoimidazolecarboxamide formyltransferase / IMP cyclohydrolase: 124161241.

Reaction sequence 2:
1. AMP => IMP. AMP + H2O <=> IMP + Ammonia (R00181, EC 3.5.4.6). Catalysed by AMP deaminase: AMPdeam (124168485).
2. IMP => Inosine. IMP + H2O <=> Inosine + Orthophosphate (R01126, EC 3.1.3.5). Catalysed by 5'-nucleotidase: Nt5b (124156169), LOC124156255 (124156255); 5'-nucleotidase: 124171095.
3. From the substrate of step 1: AMP => Adenosine. AMP + H2O <=> Adenosine + Orthophosphate (R00183, EC 3.1.3.5). Catalysed by 5'-nucleotidase: Nt5b, LOC124156255; 5'-nucleotidase: 124171095.
4. Adenosine => Inosine. Adenosine + H2O <=> Inosine + Ammonia (R01560, EC 3.5.4.4). Catalysed by adenosine deaminase CECR1: 124154198, 124154705, 124154719.
5. Inosine <=> Hypoxanthine. Inosine + Orthophosphate <=> Hypoxanthine + alpha-D-Ribose 1-phosphate (R01863, EC 2.4.2.1). Catalysed by purine-nucleoside phosphorylase: 124164195.
6. Hypoxanthine => Xanthine. Hypoxanthine + NAD+ + H2O <=> Xanthine + NADH + H+ (R01768, EC 1.17.1.4). Catalysed by xanthine dehydrogenase/oxidase: LOC124157469 (124157469), ry (124157470). Alternatively: Hypoxanthine + Oxygen + H2O <=> Xanthine + Hydrogen peroxide (R01769, EC 1.17.3.2). Catalysed by xanthine dehydrogenase/oxidase: LOC124157469, ry.
7. Xanthine => Urate. Xanthine + NAD+ + H2O <=> Urate + NADH + H+ (R02103, EC 1.17.1.4). Catalysed by xanthine dehydrogenase/oxidase: LOC124157469, ry. Alternatively: Xanthine + H2O + Oxygen <=> Urate + Hydrogen peroxide (R02107, EC 1.17.3.2). Catalysed by xanthine dehydrogenase/oxidase: LOC124157469, ry.

Reaction sequence 3:
1. IMP => N6-(1,2-Dicarboxyethyl)-AMP. GTP + IMP + L-Aspartate <=> GDP + Orthophosphate + N6-(1,2-Dicarboxyethyl)-AMP (R01135, EC 6.3.4.4). Catalysed by adenylosuccinate synthase: Adss (124168343).
2. N6-(1,2-Dicarboxyethyl)-AMP => AMP. N6-(1,2-Dicarboxyethyl)-AMP <=> Fumarate + AMP (R01083, EC 4.3.2.2). Catalysed by adenylosuccinate lyase: Adsl.
3. AMP <=> ADP. ATP + AMP <=> 2 ADP (R00127, EC 2.7.4.3). Catalysed by adenylate kinase: Ak2 (124154034), 124165443, 124166454; adenylate kinase: Ak6 (124164867). Alternatively: Nucleoside triphosphate + AMP <=> NDP + ADP (R00333, EC 2.7.4.10). Catalysed by nucleoside-triphosphate--adenylate kinase: Ak3 (124171053).
4. ADP <=> ATP. ATP + NDP <=> ADP + Nucleoside triphosphate (R00331, EC 2.7.4.6). Catalysed by nucleoside-diphosphate kinase: nmdyn-D7 (124153995), awd (124158839), 124170602.

Reaction sequence 4:
1. IMP => Xanthosine 5'-phosphate. IMP + NAD+ + H2O <=> Xanthosine 5'-phosphate + NADH + H+ (R01130, EC 1.1.1.205). Catalysed by IMP dehydrogenase: ras (124170681).
2. Xanthosine 5'-phosphate => GMP. ATP + Xanthosine 5'-phosphate + Ammonia <=> AMP + Diphosphate + GMP (R01230, EC 6.3.5.2). Catalysed by GMP synthase (glutamine-hydrolysing): bur (124171746). Alternatively: ATP + Xanthosine 5'-phosphate + L-Glutamine + H2O <=> AMP + Diphosphate + GMP + L-Glutamate (R01231, EC 6.3.5.2). Catalysed by GMP synthase (glutamine-hydrolysing): bur.
3. GMP <=> GDP. ATP + GMP <=> ADP + GDP (R00332, EC 2.7.4.8). Catalysed by guanylate kinase: 124163996.
4. GDP <=> GTP. ATP + GDP <=> ADP + GTP (R00330, EC 2.7.4.6). Catalysed by nucleoside-diphosphate kinase: nmdyn-D7, awd, 124170602.

Reaction sequence 5:
1. GMP => Guanosine. GMP + H2O <=> Guanosine + Orthophosphate (R01227, EC 3.1.3.5). Catalysed by 5'-nucleotidase: Nt5b, LOC124156255; 5'-nucleotidase: 124171095.
2. Guanosine <=> Guanine. Guanosine + Orthophosphate <=> Guanine + alpha-D-Ribose 1-phosphate (R02147, EC 2.4.2.1). Catalysed by purine-nucleoside phosphorylase: 124164195.
3. Guanine => Xanthine. Guanine + H2O <=> Xanthine + Ammonia (R01676, EC 3.5.4.3). Catalysed by guanine deaminase: DhpD (124170181).
4. Xanthine => Urate. Reaction R02103 (LOC124157469, ry), as in step 7 of reaction sequence 2. Alternatively: Reaction R02107 (LOC124157469, ry), as in step 7 of reaction sequence 2.

Reaction sequence 6:
1. ADP => dADP. dADP + Thioredoxin disulfide + H2O <=> Thioredoxin + ADP (R02017, EC 1.17.4.1). Catalysed by ribonucleoside-diphosphate reductase subunit M1: RnrL (124157875); ribonucleoside-diphosphate reductase subunit M2: RnrS (124164587).
2. dADP <=> dATP. ATP + dADP <=> ADP + dATP (R01137, EC 2.7.4.6). Catalysed by nucleoside-diphosphate kinase: nmdyn-D7, awd, 124170602.
3. New starting compound: GDP => dGDP. dGDP + Thioredoxin disulfide + H2O <=> GDP + Thioredoxin (R02019, EC 1.17.4.1). Catalysed by ribonucleoside-diphosphate reductase subunit M1: RnrL; ribonucleoside-diphosphate reductase subunit M2: RnrS.
4. dGDP <=> dGTP. ATP + dGDP <=> ADP + dGTP (R01857, EC 2.7.4.6). Catalysed by nucleoside-diphosphate kinase: nmdyn-D7, awd, 124170602.
5. New starting compound: CDP => dCDP. dCDP + Thioredoxin disulfide + H2O <=> Thioredoxin + CDP (R02024, EC 1.17.4.1). Catalysed by ribonucleoside-diphosphate reductase subunit M1: RnrL; ribonucleoside-diphosphate reductase subunit M2: RnrS.
6. dCDP => dCTP. ATP + dCDP <=> ADP + dCTP (R02326, EC 2.7.4.6). Catalysed by nucleoside-diphosphate kinase: nmdyn-D7, awd, 124170602.
7. New starting compound: UDP => dUDP. dUDP + Thioredoxin disulfide + H2O <=> Thioredoxin + UDP (R02018, EC 1.17.4.1). Catalysed by ribonucleoside-diphosphate reductase subunit M1: RnrL; ribonucleoside-diphosphate reductase subunit M2: RnrS.
8. dUDP => dUTP. ATP + dUDP <=> ADP + dUTP (R02331, EC 2.7.4.6). Catalysed by nucleoside-diphosphate kinase: nmdyn-D7, awd, 124170602.

Further reactions:
  D-Ribose 5-phosphate => 5-Phospho-alpha-D-ribose 1-diphosphate. ATP + D-Ribose 5-phosphate <=> AMP + 5-Phospho-alpha-D-ribose 1-diphosphate (R01049, EC 2.7.6.1). Catalysed by ribose-phosphate pyrophosphokinase: Prps (124158665).
  1-(5'-Phosphoribosyl)-5-amino-4-imidazolecarboxamide <=> 5-Amino-4-imidazolecarboxyamide. 1-(5'-Phosphoribosyl)-5-amino-4-imidazolecarboxamide + Diphosphate <=> 5-Amino-4-imidazolecarboxyamide + 5-Phospho-alpha-D-ribose 1-diphosphate (R04378, EC 2.4.2.7). Catalysed by adenine phosphoribosyltransferase: Aprt (124157997).
  Adenine <=> Deoxyadenosine. Deoxyadenosine + Orthophosphate <=> Adenine + 2-Deoxy-D-ribose 1-phosphate (R02557, EC 2.4.2.1). Catalysed by purine-nucleoside phosphorylase: 124164195.
  Deoxyadenosine => dAMP. ATP + Deoxyadenosine <=> ADP + dAMP (R02089, EC 2.7.1.145). Catalysed by deoxynucleoside kinase: 124165263.
  dAMP <=> dADP. ATP + dAMP <=> ADP + dADP (R01547, EC 2.7.4.3). Catalysed by adenylate kinase: Ak2, 124165443, 124166454; adenylate kinase: Ak6.
  dAMP <=> Deoxyadenosine. dAMP + H2O <=> Deoxyadenosine + Orthophosphate (R02088, EC 3.1.3.5, 3.1.3.89). Catalysed by 5'-nucleotidase: Nt5b, LOC124156255; 5'-deoxynucleotidase: LOC124153731 (124153731); 5'-nucleotidase: 124171095.
  Deoxyadenosine => Deoxyinosine. Deoxyadenosine + H2O <=> Deoxyinosine + Ammonia (R02556, EC 3.5.4.4). Catalysed by adenosine deaminase CECR1: 124154198, 124154705, 124154719.
  Deoxyinosine <=> Hypoxanthine. Deoxyinosine + Orthophosphate <=> Hypoxanthine + 2-Deoxy-D-ribose 1-phosphate (R02748, EC 2.4.2.1). Catalysed by purine-nucleoside phosphorylase: 124164195.
  Adenine => 8-Hydroxyadenine. Adenine + NAD+ + H2O <=> 8-Hydroxyadenine + NADH + H+ (R12987, EC 1.17.1.4). Catalysed by xanthine dehydrogenase/oxidase: LOC124157469, ry.
  8-Hydroxyadenine => 2,8-Dihydroxyadenine. 8-Hydroxyadenine + NAD+ + H2O <=> 2,8-Dihydroxyadenine + NADH + H+ (R12988, EC 1.17.1.4). Catalysed by xanthine dehydrogenase/oxidase: LOC124157469, ry.
  8-Hydroxyadenine => 2,8-Dihydroxyadenine. 8-Hydroxyadenine + H2O + Oxygen <=> 2,8-Dihydroxyadenine + Hydrogen peroxide (R12990, EC 1.17.3.2). Catalysed by xanthine dehydrogenase/oxidase: LOC124157469, ry.
  Adenine => 8-Hydroxyadenine. Adenine + H2O + Oxygen <=> 8-Hydroxyadenine + Hydrogen peroxide (R12989, EC 1.17.3.2). Catalysed by xanthine dehydrogenase/oxidase: LOC124157469, ry.
  AMP <=> Adenine. AMP + Diphosphate <=> Adenine + 5-Phospho-alpha-D-ribose 1-diphosphate (R00190, EC 2.4.2.7). Catalysed by adenine phosphoribosyltransferase: Aprt.
  Adenosine <=> AMP. ATP + Adenosine <=> ADP + AMP (R00185, EC 2.7.1.20). Catalysed by adenosine kinase: Adk2 (124170749).
  Adenosine <=> Adenine. Adenosine + Orthophosphate <=> Adenine + alpha-D-Ribose 1-phosphate (R01561, EC 2.4.2.1). Catalysed by purine-nucleoside phosphorylase: 124164195.
  Xanthosine 5'-phosphate => Xanthosine. Xanthosine 5'-phosphate + H2O <=> Xanthosine + Orthophosphate (R02719, EC 3.1.3.5). Catalysed by 5'-nucleotidase: Nt5b, LOC124156255; 5'-nucleotidase: 124171095.
  Xanthosine <=> Xanthine. Xanthosine + Orthophosphate <=> Xanthine + alpha-D-Ribose 1-phosphate (R02297, EC 2.4.2.1). Catalysed by purine-nucleoside phosphorylase: 124164195.
  ADP => AMP. ADP + H2O <=> AMP + Orthophosphate (R00122, EC 3.6.1.5). Catalysed by apyrase: LOC124156343 (124156343).
  P1,P4-Bis(5'-adenosyl)tetraphosphate => ATP. P1,P4-Bis(5'-adenosyl)tetraphosphate + H2O <=> ATP + AMP (R00184, EC 3.6.1.17). Catalysed by bis(5'-nucleosidyl)-tetraphosphatase: Datp (124165057).
  ATP => ADP. ATP + H2O <=> ADP + Orthophosphate (R00086, EC 3.6.1.15, 3.6.1.5). Catalysed by apyrase: LOC124156343; nucleoside-triphosphatase: 124167824.
  ATP => 3',5'-Cyclic AMP. ATP <=> 3',5'-Cyclic AMP + Diphosphate (R00089, EC 4.6.1.1). Catalysed by adenylate cyclase 2: LOC124159055 (124159055), LOC124163423 (124163423); adenylate cyclase 5: LOC124163709 (124163709); adenylate cyclase 9: Ac13E (124161893); adenylate cyclase 10: 124159209.
  3',5'-Cyclic AMP => AMP. 3',5'-Cyclic AMP + H2O <=> AMP (R00191, EC 3.1.4.17, 3.1.4.53). Catalysed by cAMP-specific phosphodiesterase 4: dnc (124157648); dual 3',5'-cyclic-AMP and -GMP phosphodiesterase 11: Pde11 (124170736); calcium/calmodulin-dependent 3',5'-cyclic nucleotide phosphodiesterase: LOC124155433 (124155433); cGMP-dependent 3',5'-cyclic phosphodiesterase: 124158049; high affinity cAMP-specific 3',5'-cyclic phosphodiesterase 7: LOC124158848 (124158848); high affinity cAMP-specific and IBMX-insensitive 3',5'-cyclic phosphodiesterase 8: LOC124169347 (124169347); cAMP and cAMP-inhibited cGMP 3',5'-cyclic phosphodiesterase 10: LOC124159462 (124159462).
  GMP => IMP. IMP + Ammonia + NADP+ <=> GMP + NADPH + H+ (R01134, EC 1.7.1.7). Catalysed by GMP reductase: LOC124156277 (124156277).
  GDP => GMP. GDP + H2O <=> GMP + Orthophosphate (R00328, EC 3.6.1.5, 3.6.1.6). Catalysed by apyrase: LOC124156343; ectonucleoside triphosphate diphosphohydrolase 5/6: LOC124153488 (124153488); soluble calcium-activated nucleotidase 1: 124170854.
  dGTP => dGMP. dGTP + H2O <=> dGMP + Diphosphate (R01855, EC 3.6.1.-). Catalysed by XTP/dITP diphosphohydrolase: 124167592.
  dGMP <=> Deoxyguanosine. dGMP + H2O <=> Deoxyguanosine + Orthophosphate (R01968, EC 3.1.3.5, 3.1.3.89). Catalysed by 5'-nucleotidase: Nt5b, LOC124156255; 5'-deoxynucleotidase: LOC124153731; 5'-nucleotidase: 124171095.
  Deoxyguanosine <=> dGMP. ATP + Deoxyguanosine <=> ADP + dGMP (R01967, EC 2.7.1.145). Catalysed by deoxynucleoside kinase: 124165263.
  dGMP <=> dGDP. ATP + dGMP <=> ADP + dGDP (R02090, EC 2.7.4.8). Catalysed by guanylate kinase: 124163996.
  N6-Succino-2-amino-2'-deoxyadenylate => dZMP. N6-Succino-2-amino-2'-deoxyadenylate <=> dZMP + Fumarate (R12851, EC 4.3.2.2). Catalysed by adenylosuccinate lyase: Adsl.
  dZMP => dZDP. dZMP + ATP <=> dZDP + ADP (R12852, EC 2.7.4.8). Catalysed by guanylate kinase: 124163996.
  dZDP => dZTP. dZDP + ATP <=> dZTP + ADP (R12853, EC 2.7.4.6). Catalysed by nucleoside-diphosphate kinase: nmdyn-D7, awd, 124170602.
  Deoxyguanosine <=> Guanine. Deoxyguanosine + Orthophosphate <=> Guanine + 2-Deoxy-D-ribose 1-phosphate (R01969, EC 2.4.2.1). Catalysed by purine-nucleoside phosphorylase: 124164195.
  GTP => GDP. GTP + H2O <=> GDP + Orthophosphate (R00335, EC 3.6.1.5). Catalysed by apyrase: LOC124156343.
  Guanosine 3'-diphosphate 5'-triphosphate <=> Guanosine 3',5'-bis(diphosphate). Guanosine 3'-diphosphate 5'-triphosphate + H2O <=> Guanosine 3',5'-bis(diphosphate) + Orthophosphate (R03409, EC 3.6.1.11). Catalysed by exopolyphosphatase: pn (124164877).
  GTP => 3',5'-Cyclic GMP. GTP <=> 3',5'-Cyclic GMP + Diphosphate (R00434, EC 4.6.1.1, 4.6.1.2). Catalysed by guanylate cyclase, other: LOC124166068 (124166068), Gyc32E (124169429), LOC124162662 (124162662); adenylate cyclase 2: LOC124159055, LOC124163423; adenylate cyclase 5: LOC124163709; adenylate cyclase 9: Ac13E; adenylate cyclase 10: 124159209; guanylate cyclase soluble subunit alpha: Gycalpha99B (124162234); guanylate cyclase soluble subunit beta: Gycbeta100B (124162183); guanylate cyclase 2F: 124161073; atrial natriuretic peptide receptor 1: 124157364, 124163312.
  3',5'-Cyclic GMP => GMP. 3',5'-Cyclic GMP + H2O <=> GMP (R01234, EC 3.1.4.17, 3.1.4.35). Catalysed by dual 3',5'-cyclic-AMP and -GMP phosphodiesterase 11: Pde11; calcium/calmodulin-dependent 3',5'-cyclic nucleotide phosphodiesterase: LOC124155433; retinal rod rhodopsin-sensitive cGMP 3',5'-cyclic phosphodiesterase subunit delta: PrBP (124157321); cGMP-specific 3',5'-cyclic phosphodiesterase, invertebrate: 124154553; cGMP-dependent 3',5'-cyclic phosphodiesterase: 124158049; cAMP and cAMP-inhibited cGMP 3',5'-cyclic phosphodiesterase 10: LOC124159462.
  GTP => P1,P4-Bis(5'-guanosyl) tetraphosphate. P1,P4-Bis(5'-guanosyl) tetraphosphate + H2O <=> GTP + GMP (R01232, EC 3.6.1.17). Catalysed by bis(5'-nucleosidyl)-tetraphosphatase: Datp.
  ITP => IDP. ITP + H2O <=> IDP + Orthophosphate (R00719, EC 3.6.1.5). Catalysed by apyrase: LOC124156343.
  IDP <=> ITP. ATP + IDP <=> ADP + ITP (R00722, EC 2.7.4.6). Catalysed by nucleoside-diphosphate kinase: nmdyn-D7, awd, 124170602.
  ITP => IMP. ITP + H2O <=> IMP + Diphosphate (R00720, EC 3.6.1.66). Catalysed by XTP/dITP diphosphohydrolase: 124167592.
  IDP => IMP. IDP + H2O <=> IMP + Orthophosphate (R00961, EC 3.6.1.5, 3.6.1.6, 3.6.1.64). Catalysed by apyrase: LOC124156343; ectonucleoside triphosphate diphosphohydrolase 5/6: LOC124153488; soluble calcium-activated nucleotidase 1: 124170854; U8 snoRNA-decapping enzyme: LOC124157848 (124157848).
  ADP-ribose => D-Ribose 5-phosphate. ADP-ribose + H2O <=> AMP + D-Ribose 5-phosphate (R01054, EC 3.6.1.13). Catalysed by ADP-ribose diphosphatase: LOC124154315 (124154315).
  alpha-D-Ribose 1-phosphate <=> D-Ribose 5-phosphate (R01057, EC 5.4.2.2, 5.4.2.7). Catalysed by phosphoglucomutase: Pgm1 (124166351); phosphoglucomutase / phosphopentomutase: Pgm2a (124157646).
  P1,P4-Bis(5'-xanthosyl) tetraphosphate => XTP. P1,P4-Bis(5'-xanthosyl) tetraphosphate + H2O <=> XTP + Xanthosine 5'-phosphate (R02805, EC 3.6.1.17). Catalysed by bis(5'-nucleosidyl)-tetraphosphatase: Datp.
  XTP => Xanthosine 5'-phosphate. XTP + H2O <=> Xanthosine 5'-phosphate + Diphosphate (R02720, EC 3.6.1.66). Catalysed by XTP/dITP diphosphohydrolase: 124167592.
  dIDP <=> dITP. ATP + dIDP <=> ADP + dITP (R03530, EC 2.7.4.6). Catalysed by nucleoside-diphosphate kinase: nmdyn-D7, awd, 124170602.
  dITP => 2'-Deoxyinosine 5'-phosphate. dITP + H2O <=> 2'-Deoxyinosine 5'-phosphate + Diphosphate (R03531, EC 3.6.1.66). Catalysed by XTP/dITP diphosphohydrolase: 124167592.
  dIDP => 2'-Deoxyinosine 5'-phosphate. dIDP + H2O <=> 2'-Deoxyinosine 5'-phosphate + Orthophosphate (R10235, EC 3.6.1.64). Catalysed by U8 snoRNA-decapping enzyme: LOC124157848.
  Sulfate => Adenylyl sulfate. ATP + Sulfate <=> Diphosphate + Adenylyl sulfate (R00529, EC 2.7.7.4). Catalysed by 3'-phosphoadenosine 5'-phosphosulfate synthase: Papss (124160251).
  Adenylyl sulfate => 3'-Phosphoadenylyl sulfate. ATP + Adenylyl sulfate <=> ADP + 3'-Phosphoadenylyl sulfate (R00509, EC 2.7.1.25). Catalysed by 3'-phosphoadenosine 5'-phosphosulfate synthase: Papss.

This pathway is Purine metabolism - Ischnura elegans (blue-tailed damselfly).
KEGG pathway iel00230
Class: Metabolism > Nucleotide metabolism

Modules complete in this genome:
  De novo purine biosynthesis, PRPP + glutamine => IMP (M00048)
  Adenine ribonucleotide biosynthesis, IMP => ADP,ATP (M00049)
  Guanine ribonucleotide biosynthesis, IMP => GDP,GTP (M00050)
  Deoxyribonucleotide biosynthesis, ADP/GDP/CDP/UDP => dATP/dGTP/dCTP/dUTP (M00053)
  PRPP biosynthesis, ribose-5P => PRPP (M00005)
  Guanine ribonucleotide degradation, GMP => Urate (M00959)
  Adenine ribonucleotide degradation, AMP => Urate (M00958)
